Arginine and proline metabolism in unclassified Clostridiales 1 (metagenomic species pangenome msp_1228)
Subsystem of Gut microbiome atlas model msp_1228, a genome-scale metabolic model of unclassified Clostridiales 1 (metagenomic species pangenome msp_1228). It holds 11 reactions.
The model file names no subsystems; reactions are grouped by the subsystem or pathway that their identifiers have in BiGG, VMH, KEGG or MetaCyc, so a group may be only a fragment of its pathway.

- L-Arginine + H+ → CO2 + Agmatine in the cytosol. L-Arginine carboxy-lyase (EC 4.1.1.19), no gene assigned.
- H2O + Agmatine → NH3 + N-Carbamoylputrescine in the cytosol. Agmatine iminohydrolase (EC 3.5.3.12), no gene assigned.
- H2O + Creatinine → Creatine in the cytosol. Creatinine amidohydrolase (EC 3.5.2.10), no gene assigned.
- 2-Oxoglutarate + N-Acetylornithine ⇌ L-Glutamate + 2-Acetamido-5-oxopentanoate in the cytosol. N2-Acetyl-L-ornithine:2-oxoglutarate aminotransferase (EC 2.6.1.11), no gene assigned.
- L-Glutamate + N-Acetylornithine ⇌ Ornithine + N-Acetyl-L-glutamate in the cytosol. N2-Acetyl-L-ornithine:L-glutamate N-acetyltransferase (EC 2.3.1.35), no gene assigned.
- Ornithine + H+ → CO2 + Putrescine in the cytosol. L-Ornithine carboxy-lyase (EC 4.1.1.17), no gene assigned.
- Ornithine + Carbamoylphosphate → Phosphate + 2 H+ + Citrulline in the cytosol. Carbamoyl-phosphate:L-ornithine carbamoyltransferase (EC 2.1.3.3), no gene assigned.
- 3 NADPH + 4 O2 + 2 L-Arginine + 3 H+ ⇌ 4 H2O + 3 NADP + 2 Citrulline + 2 NO in the cytosol. L-Arginine,NADPH:oxygen oxidoreductase (nitric-oxide-forming) (EC 1.14.13.39), no gene assigned.
- ATP + H+ + N-Acetyl-L-glutamate ⇌ ADP + n-acetylglutamyl-phosphate in the cytosol. ATP:N-acetyl-L-glutamate 5-phosphotransferase (EC 2.7.2.8), no gene assigned.
- NADP + Phosphate + 2-Acetamido-5-oxopentanoate ⇌ NADPH + n-acetylglutamyl-phosphate in the cytosol. N-Acetyl-L-glutamate-5-semialdehyde:NADP+ 5-oxidoreductase (EC 1.2.1.38), no gene assigned.
- Pyruvate + L-Arginine ⇌ L-Alanine + 2-Oxo-5-guanidinopentanoate in the cytosol. L-arginine:pyruvate aminotransferase (EC 2.6.1.84), no gene assigned.